EMBL GEMs Defluviimonas alba cai42: Amino Acid Metabolism
Organism: Defluviimonas alba cai42
6 reactions and 8 genes.
The model file names no subsystems; reactions are grouped by the subsystem or pathway that their identifiers have in BiGG, VMH, KEGG or MetaCyc, so a group may be only a fragment of its pathway.

1. L-alanine dehydrogenase (ALAD_L), EC 1.4.1.1
   L-Alanine + H2O + NAD+ => H+ + NADH + Ammonium + Pyruvate  (cytosol)
   Genes: WP_066815410.1

2. Carboxyspermidine dehydrogenase (CSPMDDH), EC 1.5.1.43
   L-Aspartate 4-semialdehyde + H+ + NADPH + Putrescine => H2O + NADP+ + Carboxyspermidine  (cytosol)
   Genes: WP_066809498.1

3. Carboxynorspermidine decarboxylase (CSPMDDC), EC 4.1.1.96
   H+ + Carboxyspermidine => CO2 + Spermidine  (cytosol)
   Genes: WP_066809496.1

4. Ornithine transacetylase (ORNTAC), EC 2.3.1.35
   N2-Acetyl-L-ornithine + L-Glutamate <=> N-Acetyl-L-glutamate + Ornithine  (cytosol)
   Genes: WP_066815946.1 or WP_084739940.1

5. Phenylacetate-CoA ligase (indoleacetate) (PACCOAL3)
   ATP + CoA + Indole 3 acetate => AMP + Diphosphate + S-2-(indol-3-yl)acetyl-CoA  (cytosol)
   Genes: WP_066816850.1 or WP_066817229.1 or WP_066818810.1

6. Phosphoserine:homoserine phosphotransferase (STPT1)
   L-Homoserine + O-Phospho-L-serine => O-Phospho-L-homoserine + L-Serine  (cytosol)